DTDP-L-rhamnose biosynthesis in Achromobacter insuavis

Class: Carbohydrate biosynthesis. Proteins placed by automatic annotation (unreviewed entries).

Member: dTDP-4-dehydrorhamnose 3,5-epimerase (EC 5.1.3.13). Genes: rfbC (LMG26845_05360, A0A6J5BEY1)
  dTDP-4-dehydro-6-deoxy-alpha-D-glucose = dTDP-4-dehydro-beta-L-rhamnose [RHEA:16969]
Member: dTDP-4-dehydrorhamnose reductase (EC 1.1.1.133). Genes: rfbD (LMG26845_04350, A0A6J5AY11)
  dTDP-beta-L-rhamnose + NADP(+) = dTDP-4-dehydro-beta-L-rhamnose + NADPH + H(+) [RHEA:21796]
